Purine biosynthesis in Lutibacter profundi LP1

Genome GCF_001543325.1 (Bacteroidota); 15 of 20 orthologous groups present.

- PurF, Glutamine phosphoribosylpyrophosphate amidotransferase (COG0034; EC 2.4.2.14): Lupro_RS07795 (WP_068208306.1, 632 aa)
- PurD, Phosphoribosylamine-glycine ligase (COG0151; EC 6.3.4.13): Lupro_RS08775 (WP_068208874.1, 423 aa)
- PurN, Folate-dependent phosphoribosylglycinamide formyltransferase (COG0299; EC 2.1.2.2): Lupro_RS09310 (WP_068209184.1, 190 aa)
- PurL1, Phosphoribosylformylglycinamidine (FGAM) synthase, synthetase domain (COG0046; EC 6.3.5.3): Lupro_RS02495 (WP_068205981.1, 1258 aa)
- PurL2, Phosphoribosylformylglycinamidine (FGAM) synthase, glutamine amidotransferase domain (COG0047; EC 6.3.5.3): Lupro_RS02495 (WP_068205981.1, 1258 aa)
- PurM, Phosphoribosylaminoimidazole (AIR) synthetase (COG0150; EC 6.3.3.1): Lupro_RS12050 (WP_068210725.1, 392 aa)
- PurK, Phosphoribosylaminoimidazole carboxylase (NCAIR synthetase) (COG0026; EC 6.3.4.18): Lupro_RS10735 (WP_068209985.1, 381 aa)
- PurE, Phosphoribosylcarboxyaminoimidazole (NCAIR) mutase (COG0041; EC 5.4.99.18): Lupro_RS10730 (WP_068209982.1, 163 aa)
- PurC, Phosphoribosylaminoimidazole-succinocarboxamide (SAICAR) synthase (COG0152; EC 6.3.2.6): Lupro_RS00390 (WP_068205530.1, 316 aa)
- PurB, Adenylosuccinate lyase (COG0015; EC 4.3.2.2): Lupro_RS04060 (WP_068206529.1, 447 aa)
- PurH, Phosphoribosylaminoimidazolecarboxamide formyltransferase (AICAR transformylase) (COG0138; EC 2.1.2.3): Lupro_RS11295 (WP_068210318.1, 508 aa)
- PurA, Adenylosuccinate synthase (COG0104; EC 6.3.4.4): Lupro_RS01560 (WP_068211329.1, 423 aa)
- GuaB, IMP dehydrogenase/GMP reductase (COG0516; EC 1.1.1.205): Lupro_RS00150 (WP_068205488.1, 346 aa), Lupro_RS02385 (WP_068205937.1, 489 aa)
- GuaA1, GMP synthase, glutamine amidotransferase domain (COG0518; EC 6.3.5.2): Lupro_RS11555 (WP_068210433.1, 510 aa)
- GuaA2, GMP synthase, PP-ATPase domain/subunit (COG0519; EC 6.3.5.2): Lupro_RS11555 (WP_068210433.1, 510 aa)
Not found in this genome: PurT (COG0027), PurU (COG0788), PurS (COG1828), PurP (COG1759), PurO (COG3363)
